External stimuli response > light > UV-A/blue light > phototropin-mediated photoperception > regulator kinase (BLUS)
Cenchrus purpureus, MapMan bin assignment (PLAZA 5.0)

Identifier: 26.1.2.2.2
Parent bin: External stimuli response > light > UV-A/blue light > phototropin-mediated photoperception

Genes assigned to this bin (2):
- GWHGAORA002536
- GWHGAORA037441
